Pentose phosphate pathway in Aspergillus avenaceus

Class: Carbohydrate degradation. Proteins placed by automatic annotation (unreviewed entries).

Sub-pathway: D-ribose 5-phosphate from D-ribulose 5-phosphate (non-oxidative stage)
Step 1 of 1: ribose-5-phosphate isomerase (EC 5.3.1.6). Genes: BDV25DRAFT_150396 (A0A5N6U3T9)
  aldehydo-D-ribose 5-phosphate = D-ribulose 5-phosphate [RHEA:14657]

Sub-pathway: D-glyceraldehyde 3-phosphate and beta-D-fructose 6-phosphate from D-ribose 5-phosphate and D-xylulose 5-phosphate (non-oxidative stage)
Step 2 of 3: transaldolase (EC 2.2.1.2). Genes: BDV25DRAFT_153231 (A0A5N6TXK1), BDV25DRAFT_150961 (A0A5N6U1U1)
  D-sedoheptulose 7-phosphate + D-glyceraldehyde 3-phosphate = D-erythrose 4-phosphate + beta-D-fructose 6-phosphate [RHEA:17053]

Sub-pathway: D-ribulose 5-phosphate from D-glucose 6-phosphate (oxidative stage)
Step 1 of 3: glucose-6-phosphate dehydrogenase (NADP(+)) (EC 1.1.1.49); glucose-6-phosphate dehydrogenase [NAD(P)(+)] (EC 1.1.1.363). Genes: BDV25DRAFT_157848 (A0A5N6TR86)
  D-glucose 6-phosphate + NADP(+) = 6-phospho-D-glucono-1,5-lactone + NADPH + H(+) [RHEA:15841]
Step 2 of 3: 6-phosphogluconolactonase (EC 3.1.1.31). Genes: BDV25DRAFT_167320 (A0A5N6TD83)
  6-phospho-D-glucono-1,5-lactone + H2O = 6-phospho-D-gluconate + H(+) [RHEA:12556]
Step 3 of 3: phosphogluconate dehydrogenase (NADP(+)-dependent, decarboxylating) (EC 1.1.1.44). Genes: BDV25DRAFT_153454 (A0A5N6TXY7)
  6-phospho-D-gluconate + NADP(+) = D-ribulose 5-phosphate + CO2 + NADPH [RHEA:10116]

Sub-pathway: D-xylulose 5-phosphate from D-ribulose 5-phosphate (non-oxidative stage)
Step 1 of 1: ribulose-phosphate 3-epimerase (EC 5.1.3.1). Genes: BDV25DRAFT_100058 (A0A5N6TXN9)
  D-ribulose 5-phosphate = D-xylulose 5-phosphate [RHEA:13677]

Not placed at a step:
Member: S-methyl-5'-thioadenosine phosphorylase (EC 2.4.2.28). Genes: BDV25DRAFT_134324 (A0A5N6TEP2)
  S-methyl-5'-thioadenosine + phosphate = 5-(methylsulfanyl)-alpha-D-ribose 1-phosphate + adenine [RHEA:11852]
